Gut microbiome atlas model msp_1236: Transport
Organism: unclassified Lachnoclostridium (metagenomic species pangenome msp_1236)
146 reactions.
The model file names no subsystems; reactions are grouped by the subsystem or pathway that their identifiers have in BiGG, VMH, KEGG or MetaCyc, so a group may be only a fragment of its pathway.

1. t_Cl
   Cl- [boundary] ⇌ Cl- [cytosol]

2. t_Sulfate
   Sulfate [boundary] ⇌ Sulfate [cytosol]

3. t_Cu2+
   Cu2+ [boundary] ⇌ Cu2+ [cytosol]

4. t_Mg
   Mg [boundary] ⇌ Mg [cytosol]

5. t_Ca2+
   Ca2+ [boundary] ⇌ Ca2+ [cytosol]

6. t_NH3
   NH3 [boundary] ⇌ NH3 [cytosol]

7. t_H2O
   H2O [boundary] ⇌ H2O [cytosol]

8. t_Biomass
   Biomass [boundary] ⇌ Biomass [cytosol]

9. t_Butyrate
   Butyrate [boundary] ⇌ Butyrate [cytosol]

10. t_D-Lactate
   D-Lactate [boundary] ⇌ D-Lactate [cytosol]

11. t_Ethanol
   Ethanol [boundary] ⇌ Ethanol [cytosol]

12. t_Formate
   Formate [boundary] ⇌ Formate [cytosol]

13. t_H2
   H2 [boundary] ⇌ H2 [cytosol]

14. t_L-Lactate
   L-Lactate [boundary] ⇌ L-Lactate [cytosol]

15. t_Nitrite
   Nitrite [boundary] ⇌ Nitrite [cytosol]

16. t_Phosphate
   Phosphate [boundary] ⇌ Phosphate [cytosol]

17. t_Propionate
   Propionate [boundary] ⇌ Propionate [cytosol]

18. t_O2
   O2 [boundary] ⇌ O2 [cytosol]

19. t_D-Glucose
   D-Glucose [boundary] ⇌ D-Glucose [cytosol]

20. t_CO2
   CO2 [boundary] ⇌ CO2 [cytosol]

21. t_Acetate
   Acetate [boundary] ⇌ Acetate [cytosol]

22. t_Succinate
   Succinate [boundary] ⇌ Succinate [cytosol]

23. t_H2S
   H2S [boundary] ⇌ H2S [cytosol]

24. t_Fe2
   Fe2+ [boundary] ⇌ Fe2+ [cytosol]

25. t_fe3
   fe3 [boundary] ⇌ fe3 [cytosol]

26. t_Acetaldehyde
   Acetaldehyde [boundary] ⇌ Acetaldehyde [cytosol]

27. t_Adenosine
   Adenosine [boundary] ⇌ Adenosine [cytosol]

28. t_Allantoin
   Allantoin [boundary] ⇌ Allantoin [cytosol]

29. t_AMP
   AMP [boundary] ⇌ AMP [cytosol]

30. t_Amylotriose
   Amylotriose [boundary] ⇌ Amylotriose [cytosol]

31. t_BIOT
   BIOT [boundary] ⇌ BIOT [cytosol]

32. t_Choline
   Choline [boundary] ⇌ Choline [cytosol]

33. t_Cytidine
   Cytidine [boundary] ⇌ Cytidine [cytosol]

34. t_DAlanine
   D-Alanine [boundary] ⇌ D-Alanine [cytosol]

35. t_Deoxyadenosine
   Deoxyadenosine [boundary] ⇌ Deoxyadenosine [cytosol]

36. t_Deoxycytidine
   Deoxycytidine [boundary] ⇌ Deoxycytidine [cytosol]

37. t_Deoxyguanosine
   Deoxyguanosine [boundary] ⇌ Deoxyguanosine [cytosol]

38. t_Deoxyinosine
   Deoxyinosine [boundary] ⇌ Deoxyinosine [cytosol]

39. t_Deoxyuridine
   Deoxyuridine [boundary] ⇌ Deoxyuridine [cytosol]

40. t_DRibose
   D-Ribose [boundary] ⇌ D-Ribose [cytosol]

41. t_Glycerol
   Glycerol [boundary] ⇌ Glycerol [cytosol]

42. t_GSH
   GSH [boundary] ⇌ GSH [cytosol]

43. t_Guanine
   Guanine [boundary] ⇌ Guanine [cytosol]

44. t_H2S2O3
   H2S2O3 [boundary] ⇌ H2S2O3 [cytosol]

45. t_Heme
   Heme [boundary] ⇌ Heme [cytosol]

46. t_Homocysteine
   Homocysteine [boundary] ⇌ Homocysteine [cytosol]

47. t_HYXN
   HYXN [boundary] ⇌ HYXN [cytosol]

48. t_Inosine
   Inosine [boundary] ⇌ Inosine [cytosol]

49. t_LAlanine
   L-Alanine [boundary] ⇌ L-Alanine [cytosol]

50. t_LArabinose
   L-Arabinose [boundary] ⇌ L-Arabinose [cytosol]

51. t_LArginine
   L-Arginine [boundary] ⇌ L-Arginine [cytosol]

52. t_LAsparagine
   L-Asparagine [boundary] ⇌ L-Asparagine [cytosol]

53. t_LAspartate
   L-Aspartate [boundary] ⇌ L-Aspartate [cytosol]

54. t_LCysteine
   L-Cysteine [boundary] ⇌ L-Cysteine [cytosol]

55. t_LGlutamate
   L-Glutamate [boundary] ⇌ L-Glutamate [cytosol]

56. t_LGlutamine
   L-Glutamine [boundary] ⇌ L-Glutamine [cytosol]

57. t_LHistidine
   L-Histidine [boundary] ⇌ L-Histidine [cytosol]

58. t_LInositol
   L-Inositol [boundary] ⇌ L-Inositol [cytosol]

59. t_LIsoleucine
   L-Isoleucine [boundary] ⇌ L-Isoleucine [cytosol]

60. t_LLeucine
   L-Leucine [boundary] ⇌ L-Leucine [cytosol]

61. t_LLysine
   L-Lysine [boundary] ⇌ L-Lysine [cytosol]

62. t_LMethionine
   L-Methionine [boundary] ⇌ L-Methionine [cytosol]

63. t_LPhenylalanine
   L-Phenylalanine [boundary] ⇌ L-Phenylalanine [cytosol]

64. t_LThreonine
   L-Threonine [boundary] ⇌ L-Threonine [cytosol]

65. t_LTryptophan
   L-Tryptophan [boundary] ⇌ L-Tryptophan [cytosol]

66. t_LTyrosine
   L-Tyrosine [boundary] ⇌ L-Tyrosine [cytosol]

67. t_LValine
   L-Valine [boundary] ⇌ L-Valine [cytosol]

68. t_Maltose
   Maltose [boundary] ⇌ Maltose [cytosol]

69. t_Niacin
   Niacin [boundary] ⇌ Niacin [cytosol]

70. t_Ornithine
   Ornithine [boundary] ⇌ Ornithine [cytosol]

71. t_PPi
   PPi [boundary] ⇌ PPi [cytosol]

72. t_XAN
   XAN [boundary] ⇌ XAN [cytosol]

73. t_5Deoxyadenosine
   5'-Deoxyadenosine [boundary] ⇌ 5'-Deoxyadenosine [cytosol]

74. t_Acetoacetate
   Acetoacetate [boundary] ⇌ Acetoacetate [cytosol]

75. t_Calomide
   Calomide [boundary] ⇌ Calomide [cytosol]

76. t_Cbl
   Cbl [boundary] ⇌ Cbl [cytosol]

77. t_Citrate
   Citrate [boundary] ⇌ Citrate [cytosol]

78. t_CysGly
   Cys-Gly [boundary] ⇌ Cys-Gly [cytosol]

79. t_Glycine
   Glycine [boundary] ⇌ Glycine [cytosol]

80. t_Glycolaldehyde
   Glycolaldehyde [boundary] ⇌ Glycolaldehyde [cytosol]

81. t_LProline
   L-Proline [boundary] ⇌ L-Proline [cytosol]

82. t_Maltohexaose
   Maltohexaose [boundary] ⇌ Maltohexaose [cytosol]

83. t_Methanol
   Methanol [boundary] ⇌ Methanol [cytosol]

84. t_NAcetylDglucosamine
   N-Acetyl-D-glucosamine [boundary] ⇌ N-Acetyl-D-glucosamine [cytosol]

85. t_Putrescine
   Putrescine [boundary] ⇌ Putrescine [cytosol]

86. t_Pyridoxal
   Pyridoxal [boundary] ⇌ Pyridoxal [cytosol]

87. t_Riboflavin
   Riboflavin [boundary] ⇌ Riboflavin [cytosol]

88. t_Sorbitol
   Sorbitol [boundary] ⇌ Sorbitol [cytosol]

89. t_Spermidine
   Spermidine [boundary] ⇌ Spermidine [cytosol]

90. t_Sucrose
   Sucrose [boundary] ⇌ Sucrose [cytosol]

91. t_Taurine
   Taurine [boundary] ⇌ Taurine [cytosol]

92. t_Thiamin
   Thiamin [boundary] ⇌ Thiamin [cytosol]

93. t_Thyminose
   Thyminose [boundary] ⇌ Thyminose [cytosol]

94. t_Uracil
   Uracil [boundary] ⇌ Uracil [cytosol]

95. t_Uridine
   Uridine [boundary] ⇌ Uridine [cytosol]

96. t_Mn2+
   Mn2+ [boundary] ⇌ Mn2+ [cytosol]

97. t_Formaldehyde
   Formaldehyde [boundary] ⇌ Formaldehyde [cytosol]

98. t_Fumarate
   Fumarate [boundary] ⇌ Fumarate [cytosol]

99. t_Adenine
   Adenine [boundary] ⇌ Adenine [cytosol]

100. t_Nicotinamide
   Nicotinamide [boundary] ⇌ Nicotinamide [cytosol]

101. t_4-Hydroxybenzoate
   4-Hydroxybenzoate [boundary] ⇌ 4-Hydroxybenzoate [cytosol]

102. t_Co2+
   Co2+ [boundary] ⇌ Co2+ [cytosol]

103. t_D-Glutamate
   D-Glutamate [boundary] ⇌ D-Glutamate [cytosol]

104. t_Chorismate
   Chorismate [boundary] ⇌ Chorismate [cytosol]

105. t_Folate
   Folate [boundary] ⇌ Folate [cytosol]

106. t_N-Acetyl-D-mannosamine
   N-Acetyl-D-mannosamine [boundary] ⇌ N-Acetyl-D-mannosamine [cytosol]

107. t_Siroheme
   Siroheme [boundary] ⇌ Siroheme [cytosol]

108. t_Menaquinone 7
   Menaquinone 7 [boundary] ⇌ Menaquinone 7 [cytosol]

109. NADH dehydrogenase (menaquinone-7 & 4 protons), EC 1.6.5.3
   NADH [cytosol] + 5 H+ [cytosol] + Menaquinone 7 [cytosol] → NAD [cytosol] + mql7 [cytosol] + 4 H+ [extracellularC]

110. NADH dehydrogenase (Menaquinone 7 & 2 protons)
   NADH [cytosol] + 3 H+ [cytosol] + Menaquinone 7 [cytosol] → NAD [cytosol] + mql7 [cytosol] + 2 H+ [extracellularC]

111. t_2-Demethylmenaquinone 8
   2-Demethylmenaquinone 8 [boundary] ⇌ 2-Demethylmenaquinone 8 [cytosol]

112. NADH dehydrogenase (demethylmenaquinone-8 & 3 protons) (periplasm), EC 1.6.5.3
   NADH [cytosol] + 2-Demethylmenaquinone 8 [cytosol] + H+ [extracellularC] → NAD [cytosol] + 2-Demethylmenaquinol 8 [cytosol]

113. NADH dehydrogenase (demethylmenaquinone-8 & 2.8 protons), EC 1.6.5.3
   NADH [cytosol] + 3.8 H+ [cytosol] + 2-Demethylmenaquinone 8 [cytosol] → NAD [cytosol] + 2-Demethylmenaquinol 8 [cytosol] + 2.8 H+ [extracellularC]

114. t_Menaquinone 8
   Menaquinone 8 [boundary] ⇌ Menaquinone 8 [cytosol]

115. NADH dehydrogenase (menaquinone-8 & 3 protons) (periplasm), EC 1.6.5.3
   NADH [cytosol] + 4 H+ [cytosol] + Menaquinone 8 [cytosol] → NAD [cytosol] + Menaquinol 8 [cytosol] + 3 H+ [extracellularC]

116. NADH dehydrogenase (menaquinone-8 & 2 protons), EC 1.6.5.3
   NADH [cytosol] + 3 H+ [cytosol] + Menaquinone 8 [cytosol] → NAD [cytosol] + Menaquinol 8 [cytosol] + 2 H+ [extracellularC]

117. t_Ubiquinone-8
   Ubiquinone-8 [boundary] ⇌ Ubiquinone-8 [cytosol]

118. t_2-Oxobutyrate
   2-Oxobutyrate [boundary] ⇌ 2-Oxobutyrate [cytosol]

119. t_3MOP
   3MOP [boundary] ⇌ 3MOP [cytosol]

120. t_Neu5Ac
   Neu5Ac [boundary] ⇌ Neu5Ac [cytosol]

121. t_Glycerol-3-phosphate
   Glycerol-3-phosphate [boundary] ⇌ Glycerol-3-phosphate [cytosol]

122. t_H+
   H+ [boundary] ⇌ H+ [cytosol]

123. t_Nicotinamide ribonucleotide
   Nicotinamide ribonucleotide [boundary] ⇌ Nicotinamide ribonucleotide [cytosol]

124. t_PAN
   PAN [boundary] ⇌ PAN [cytosol]

125. t_Pyridoxal phosphate
   Pyridoxal phosphate [boundary] ⇌ Pyridoxal phosphate [cytosol]

126. t_Zn2+
   Zn2+ [boundary] ⇌ Zn2+ [cytosol]

127. t_1,2-Diacyl-sn-glycerol dioctadecanoyl
   1,2-Diacyl-sn-glycerol dioctadecanoyl [boundary] ⇌ 1,2-Diacyl-sn-glycerol dioctadecanoyl [cytosol]

128. t_meso-2,6-Diaminopimelate
   meso-2,6-Diaminopimelate [boundary] ⇌ meso-2,6-Diaminopimelate [cytosol]

129. t_L-Serine
   L-Serine [boundary] ⇌ L-Serine [cytosol]

130. t_D-Fructose
   D-Fructose [boundary] ⇌ D-Fructose [cytosol]

131. t_D-Mannose
   D-Mannose [boundary] ⇌ D-Mannose [cytosol]

132. t_beta D-Galactose
   beta D-Galactose [boundary] ⇌ beta D-Galactose [cytosol]

133. t_L-Fucose
   L-Fucose [boundary] ⇌ L-Fucose [cytosol]

134. t_Starch
   Starch [boundary] ⇌ Starch [cytosol]

135. t_octanoate
   octanoate [boundary] ⇌ octanoate [cytosol]

136. t_Melibiose
   Melibiose [boundary] ⇌ Melibiose [cytosol]

137. t_Amylose
   Amylose [boundary] ⇌ Amylose [cytosol]

138. t_Raffinose_Melitose
   Melitose [boundary] ⇌ Melitose [cytosol]

139. t_Isovaleric_acid
   Isovaleric acid [boundary] ⇌ Isovaleric acid [cytosol]

140. t_H2O2
   H2O2 [boundary] ⇌ H2O2 [cytosol]

141. NADH dehydrogenase (ubiquinone-8 & 3 protons) (periplasm), EC 1.6.5.3
   NADH [cytosol] + 4 H+ [cytosol] + Ubiquinone-8 [cytosol] → NAD [cytosol] + Ubiquinol-8 [cytosol] + 3 H+ [extracellularC]

142. NADH:ubiquinone oxidoreductase, EC 1.6.5.3, 1.6.99.3
   QH2 [cytosol] → Q [cytosol] + 2 H+ [extracellularC]

143. NADH dehydrogenase (ubiquinone-8 & 4 protons), EC 1.6.5.3
   NADH [cytosol] + 5 H+ [cytosol] + Ubiquinone-8 [cytosol] → NAD [cytosol] + Ubiquinol-8 [cytosol] + 4 H+ [extracellularC]

144. NADH dehydrogenase (methylmenaquinone-7 & 4 protons), EC 1.6.5.3
   NADH [cytosol] + 5 H+ [cytosol] + methylmenaquinone 7 [cytosol] → NAD [cytosol] + methymenaquinol 7 [cytosol] + 4 H+ [extracellularC]

145. NADH dehydrogenase (ubiquinone-8 & 3.5 protons), EC 1.6.5.3
   NADH [cytosol] + 4.5 H+ [cytosol] + Ubiquinone-8 [cytosol] → NAD [cytosol] + Ubiquinol-8 [cytosol] + 3.5 H+ [extracellularC]

146. t_Sulfite
   Sulfite [boundary] ⇌ Sulfite [cytosol]